Protein ubiquitination in Coemansia reversa NRRL 1564

Class: Protein modification. Proteins placed by automatic annotation (unreviewed entries).

Other members. Genes: COEREDRAFT_47332 (A0A2G5B5I9), COEREDRAFT_46427 (A0A2G5B6S6), COEREDRAFT_98411 (A0A2G5B7S6), COEREDRAFT_82298 (A0A2G5B7X1), COEREDRAFT_87048 (A0A2G5BBE1), COEREDRAFT_81383 (A0A2G5BBP7), COEREDRAFT_86797 (A0A2G5BCH2), COEREDRAFT_62220 (A0A2G5BDD3), COEREDRAFT_80603 (A0A2G5BE18), COEREDRAFT_79789 (A0A2G5BGY9), COEREDRAFT_39298 (A0A2G5BGZ2), COEREDRAFT_91094 (A0A2G5BI70), COEREDRAFT_6136 (A0A2G5BIZ3)
